Organism: Oryza sativa ssp. indica
Source: MapMan bin assignment (PLAZA 5.0)

Genes assigned to this bin (1):
- OsR498G0713593500.01

MapMan bin: Nutrient uptake > metal homeostasis > iron > chelation-based strategy uptake > phytosiderophore biosynthesis > mugineic acid 3-dioxygenase
Identifier: 25.4.2.2.1.4
Parent bin: Nutrient uptake > metal homeostasis > iron > chelation-based strategy uptake > phytosiderophore biosynthesis
